Organism: Rubrobacter radiotolerans. Proteins placed by automatic annotation (unreviewed entries).

Sub-pathway: 1,4-dihydroxy-2-naphthoate from chorismate
Step 1 of 7: isochorismate synthase (EC 5.4.4.2). Genes: menF (RradSPS_2316, A0A023X6D1)
  chorismate = isochorismate [RHEA:18985]
Step 2 of 7: 2-succinyl-5-enolpyruvyl-6-hydroxy-3-cyclohexene-1-carboxylic-acid synthase (EC 2.2.1.9). Genes: menD (RradSPS_2315, A0A023X5L2)
  isochorismate + 2-oxoglutarate + H(+) = 5-enolpyruvoyl-6-hydroxy-2-succinyl-cyclohex-3-ene-1-carboxylate + CO2 [RHEA:25593]
Step 3 of 7: 2-succinyl-6-hydroxy-2,4-cyclohexadiene-1-carboxylate synthase (EC 4.2.99.20). Genes: menH (RradSPS_2312, A0A023X6I1)
  5-enolpyruvoyl-6-hydroxy-2-succinyl-cyclohex-3-ene-1-carboxylate = (1R,6R)-6-hydroxy-2-succinyl-cyclohexa-2,4-diene-1-carboxylate + pyruvate [RHEA:25597]
Step 4 of 7: o-succinylbenzoate synthase (EC 4.2.1.113). Genes: menC (RradSPS_2310, A0A023X5K9)
  (1R,6R)-6-hydroxy-2-succinyl-cyclohexa-2,4-diene-1-carboxylate = 2-succinylbenzoate + H2O [RHEA:10196]
Step 6 of 7: 1,4-dihydroxy-2-naphthoyl-CoA synthase (EC 4.1.3.36). Genes: menB (RradSPS_2311, A0A023X6C8)
  2-succinylbenzoyl-CoA + H(+) = 1,4-dihydroxy-2-naphthoyl-CoA + H2O [RHEA:26562]

Pathway: 1,4-dihydroxy-2-naphthoate biosynthesis (quinol/quinone metabolism) in Rubrobacter radiotolerans.
